Organism: Marchantia polymorpha
Source: MapMan bin assignment (MapMan store resource 538)

Genes assigned to this bin (1):
- mapoly0011s0213

MapMan bin: Phytohormone action > signalling peptides > NCRP (non-cysteine-rich-peptide) category > TDL-peptide activity > TDL-peptide receptor (EMS1/MSP1)
Identifier: 11.10.1.7.2
Parent bin: Phytohormone action > signalling peptides > NCRP (non-cysteine-rich-peptide) category > TDL-peptide activity
